Pathway: Polyketide sugar unit biosynthesis - Clostridium septicum
KEGG pathway csep00523
Organism: Clostridium septicum (Prokaryotes > Bacteria > Clostridia > Clostridium)
Projected from a reference pathway through KEGG orthologs, so not all of it need apply to this organism.
Class: Metabolism > Metabolism of terpenoids and polyketides

[dTDP-L-Rha biosynthesis, Glc-1P => dTDP-L-Rha (module M00793, complete in this genome)]
1) D-Glucose 1-phosphate => dTDP-glucose. dTTP + D-Glucose 1-phosphate <=> Diphosphate + dTDP-glucose (R02328, EC 2.7.7.24). Catalysed by glucose-1-phosphate thymidylyltransferase: rfbA (CP523_10990).
2) dTDP-glucose => dTDP-4-oxo-6-deoxy-D-glucose. dTDP-glucose <=> dTDP-4-oxo-6-deoxy-D-glucose + H2O (R06513, EC 4.2.1.46). Catalysed by dTDP-glucose 4,6-dehydratase: rfbB (CP523_11000).
3) dTDP-4-oxo-6-deoxy-D-glucose <=> dTDP-4-dehydro-beta-L-rhamnose (R06514, EC 5.1.3.13). Catalysed by dTDP-4-dehydrorhamnose 3,5-epimerase: CP523_06415, rfbC (CP523_10995).
4) dTDP-4-dehydro-beta-L-rhamnose => dTDP-L-rhamnose. dTDP-L-rhamnose + NADP+ <=> dTDP-4-dehydro-beta-L-rhamnose + NADPH + H+ (R02777, EC 1.1.1.133). Catalysed by dTDP-4-dehydrorhamnose reductase: rfbD (CP523_10985).

[Modules complete in this genome]
- dTDP-L-Rha biosynthesis, Glc-1P => dTDP-L-Rha (M00793)
